Formaldehyde assimilation via RuMP pathway in Alkalihalobacillus alcalophilus ATCC 27647 = CGMCC 1.3604

Class: One-carbon metabolism. Proteins placed by automatic annotation (unreviewed entries).

Sub-pathway: D-fructose 6-phosphate from D-ribulose 5-phosphate and formaldehyde
Step 1 of 2: 3-hexulose-6-phosphate synthase (EC 4.1.2.43). Genes: BALCAV_0220460 (A0A094YQQ2)
  D-ribulose 5-phosphate + formaldehyde = D-arabino-hex-3-ulose 6-phosphate [RHEA:25201]
